Organism: Devosia ginsengisoli. Proteins placed by automatic annotation (unreviewed entries).

Sub-pathway: L-cysteine from L-serine
Step 1 of 2: serine O-acetyltransferase (EC 2.3.1.30). Genes: cysE (FPZ08_07515, A0A5B8LRQ6)
  L-serine + acetyl-CoA = O-acetyl-L-serine + CoA [RHEA:24560]

Pathway: L-cysteine biosynthesis (amino-acid biosynthesis) in Devosia ginsengisoli.
